Gibberellin signaling

Organism: Oryza punctata
Source: Plant Reactome R-OPU-5679411; GO: gibberellin mediated signaling pathway (GO:0010476)

Inferred computationally, by protein orthology, from the curated rice pathway; names of forms and residue numbers follow that pathway's proteins.

Parent pathway: Hormone signaling, transport, and metabolism

Steps (the source gives no order; links and order are inferred where one step's product is used by another):

Reaction 1: GID1 binds GA4
Equation: GA4 [cytosol] + OPUNC05G14250 [cytosol] → GA-GID1 complex [nucleoplasm]
Where:
  GA4 = gibberellin A4
  GA-GID1 complex = complex of GA4, OPUNC05G14250
Followed by: step 3, step 2

Reaction 2: Transport of GA-GID1 complex to nucleus
Equation: GA-GID1 complex → GA-GID1 complex
Location: nucleoplasm
Followed by: step 3

Reaction 3: GA-GID1 complex binds SLR1/DELLA like
Equation: GA-GID1 complex + OPUNC03G28530 → GID1-GA-DELLA complex
Location: nucleoplasm
Where:
  GID1-GA-DELLA complex = complex of GA-GID1 complex, OPUNC03G28530

Reaction 4: GID1-GA-DELLA/SLR1/GID2 polyubiquitination and degradation
Equation: GID1-GA-DELLA/SLR1/ GID2 [nucleoplasm] → polyubquitination and proteosomal degradation of DELLA/SLR1
Where:
  GID1-GA-DELLA/SLR1/ GID2 = complex of GID1-GA-DELLA complex, Ghost homologue of GID 2 (LOC_Os02g36974)

Reaction 5: IDD-like-regulated transcription
Equation: IDD like → IDD induced transcription
Location: nucleoplasm
Positive regulators: OPUNC03G28530
Where:
  IDD like = any of OPUNC01G05880, OPUNC01G08840, OPUNC01G20510, OPUNC04G19640, OPUNC08G15410, OPUNC08G21240

Reaction 6: JAZ induced repression of Jasmonic acid responsive transcription
Equation: JAZ1 like [nucleoplasm] → JAZ induced repression of Jasmonic acid responsive transcription
Where:
  JAZ1 like = any of OPUNC03G19590, OPUNC07G20690, OPUNC09G10150

Reaction 7: PIF-like-regulated transcription
Equation: PIF4 like → PIF regulated transcription
Location: nucleoplasm
Where:
  PIF4 like = any of OPUNC12G16660, OPUNC07G02800, OPUNC03G33340

Reaction 8: BZR/BES-regulated transcription
Equation: BZR/BES → BZR regulated transcription
Location: nucleoplasm
Inhibitors (-): OPUNC03G28530
Where:
  BZR/BES = any of OPUNC07G18840, OPUNC02G08840

Participating genes (16): OPUNC01G05880, OPUNC01G08840, OPUNC01G20510, OPUNC02G08840, OPUNC03G19590, OPUNC03G28530, OPUNC03G33340, OPUNC04G19640, OPUNC05G14250, OPUNC07G02800, OPUNC07G18840, OPUNC07G20690, OPUNC08G15410, OPUNC08G21240, OPUNC09G10150, OPUNC12G16660